L-tryptophan degradation via kynurenine pathway in Ramularia collo-cygni

Class: Amino-acid degradation. Proteins placed by automatic annotation (unreviewed entries).

Sub-pathway: L-kynurenine from L-tryptophan
Step 2 of 2: arylformamidase (EC 3.5.1.9). Genes: RCC_08559 (A0A2D3V4F0)
  N-formyl-L-kynurenine + H2O = L-kynurenine + formate + H(+) [RHEA:13009]
